beta-Lactam resistance - Actinomyces massiliensis
KEGG pathway amas01501
Organism: Actinomyces massiliensis (Prokaryotes > Bacteria > Actinomycetota > Actinomyces)
Genes are placed on KEGG's reference pathway by orthology. The organism may not use every step.
Class: Human Diseases > Drug resistance: antimicrobial

Interactions and regulation (reference wiring, genes placed by orthology):
  beta-Lactam antibiotics inhibits QU670_05620 [ftsI].
  beta-Lactam antibiotics indirectly activates QU670_11685 [oppA] group (QU670_11685 [oppA], QU670_11680 [oppB], QU670_11675 [oppC], QU670_11670 [oppF]).
  QU670_11685 [oppA] group indirectly activates QU670_02110 [nagZ].

Genes:
  QU670_02110: glycoside hydrolase family 3 N-terminal domain-containing protein [K01207; EC 3.2.1.52]
  QU670_11685: ABC transporter substrate-binding protein [K15580]
  QU670_11680: ABC transporter permease [K15581]
  QU670_11675: ABC transporter permease [K15582]
  QU670_11670: ABC transporter ATP-binding protein [K10823, K15583]
  QU670_05620: penicillin-binding protein 2 [K03587; EC 3.4.16.4]
